One subsystem of Path2Models BMID000000141930, a genome-scale metabolic model of Pyrenophora teres f. teres (strain 0-1): 18 reactions and 22 genes.
The model assigns no subsystems; reactions are grouped by the KEGG pathway of their KEGG reaction, so a group may be only a fragment of its pathway. Arrows are two-way because the pipeline did not curate directions.

reaction | equation | compartment | EC | gene rule | PMID
(S)-3-Hydroxybutanoyl-CoA hydro-lyase | H2O + crotonoyl-CoA(4-) <=> (S)-3-hydroxybutanoyl-CoA(4-) | intracellular | 4.2.1.-, 4.2.1.116, 4.2.1.17, 4.2.1.55 | PTT_08706 | -
(S)-3-Hydroxybutanoyl-CoA:NAD+ oxidoreductase | H(+) + NADH(2-) + acetoacetyl-CoA(4-) <=> (S)-3-hydroxybutanoyl-CoA(4-) + NAD(+) | intracellular | 1.1.1.157, 1.1.1.211, 1.1.1.35 | PTT_08712 | -
N6-(L-1,3-Dicarboxypropyl)-L-lysine:NAD+ oxidoreductase (L-lysine-forming) | H2O + L-saccharopine + NAD(+) <=> H(+) + NADH(2-) + 2-oxoglutarate + L-lysinium(1+) | intracellular | 1.5.1.7 | PTT_12058 | -
L-2-aminoadipate:2-oxoglutarate aminotransferase | 2-oxoglutarate + L-2-aminoadipate <=> 2-oxoadipate(2-) + L-glutamate | intracellular | 2.6.1.39 | PTT_08476 | -
2-Oxoadipate:lipoamde 2-oxidoreductase(decarboxylating and acceptor-succinylating) | 2 H(+) + 2-oxoadipate(2-) + Enzyme N6-(lipoyl)lysine <=> CO(2) + [Dihydrolipoyllysine-residue succinyltransferase] S-glutaryldihydrolipoyllysine | intracellular | 1.2.4.2 | PTT_07092 | -
Glutaryl-CoA:dihydrolipoamide S-succinyltransferase | dihydrolipoylprotein + glutaryl-CoA(5-) <=> CoA + [Dihydrolipoyllysine-residue succinyltransferase] S-glutaryldihydrolipoyllysine | intracellular | 2.3.1.61 | PTT_17481 | -
Glutaryl-CoA:(acceptor) 2,3-oxidoreductase (decarboxylating) | CO(2) + crotonoyl-CoA(4-) + a reduced electron-transfer flavoprotein <=> Electron-transferring flavoprotein + glutaryl-CoA(5-) | intracellular | 1.3.8.6, 1.3.99.7 | PTT_07068 | -
N6-(L-1,3-Dicarboxypropyl)-L-lysine:NADP+ oxidoreductase | H2O + L-saccharopine + NADP(+) <=> H(+) + allysine zwitterion + NADPH + L-glutamate | intracellular | 1.5.1.10, 1.5.1.9 | PTT_10655 | -
L-2-Aminoadipate-6-semialdehyde:NAD+ 6-oxidoreductase | H2O + allysine zwitterion + NAD(+) <=> 2 H(+) + NADH(2-) + L-2-aminoadipate | intracellular | 1.2.1.-, 1.2.1.31 | PTT_09387 | -
L-2-Aminoadipate-6-semialdehyde:NADP+ 6-oxidoreductase | H2O + allysine zwitterion + NADP(+) <=> 2 H(+) + L-2-aminoadipate + NADPH | intracellular | 1.2.1.31 | PTT_09387 | -
4-Trimethylammoniobutanal:NAD+ 1-oxidoreductase | H2O + NAD(+) + 4-trimethylammoniobutanal <=> 2 H(+) + NADH(2-) + 4-(trimethylammonio)butanoate | intracellular | 1.2.1.3, 1.2.1.47 | PTT_20217 | -
N6-(L-1,3-Dicarboxypropyl)-L-lysine:NAD+ oxidoreductase | H2O + L-saccharopine + NAD(+) <=> H(+) + NADH(2-) + allysine zwitterion + L-glutamate | intracellular | 1.5.1.9 | PTT_10655 | -
Butanoyl-CoA:(acceptor) 2,3-oxidoreductase | H(+) + NADH(2-) + crotonoyl-CoA(4-) <=> butanoyl-CoA + NAD(+) | intracellular | 1.3.1.44, 1.3.8.1, 1.3.99.2 | PTT_03254 or PTT_10761 or PTT_15669 or PTT_16712 | -
N6-(L-1,3-Dicarboxypropyl)-L-lysine:NADP+ oxidoreductase (L-lysine-forming) | H2O + L-saccharopine + NADP(+) <=> H(+) + 2-oxoglutarate + NADPH + L-lysinium(1+) | intracellular | 1.5.1.7, 1.5.1.8 | PTT_12058 | -
Acetyl-CoA:acetyl-CoA C-acetyltransferase | CoA + acetoacetyl-CoA(4-) <=> 2 acetyl-CoA(4-) | intracellular | 2.3.1.16, 2.3.1.9 | PTT_11734 or PTT_13196 | -
S-adenosyl-L-methionine:cytochrome-c-L-lysine N6-methyltransferase | S-adenosyl-L-homocysteine + Protein N6,N6,N6-trimethyl-L-lysine <=> S-adenosyl-L-methionine + protein N6,N6-dimethyl-L-lysine | intracellular | 2.1.1.43, 2.1.1.59, 2.1.1.60 | PTT_01686 or PTT_09957 or PTT_11395 or PTT_12191 or PTT_18535 or PTT_20031 | -
S-adenosyl-L-methionine:cytochrome-c-L-lysine N6-methyltransferase | S-adenosyl-L-homocysteine + protein N6,N6-dimethyl-L-lysine <=> S-adenosyl-L-methionine + Protein N6-methyl-L-lysine | intracellular | 2.1.1.43, 2.1.1.59, 2.1.1.60 | PTT_01686 or PTT_09957 or PTT_11395 or PTT_12191 or PTT_18535 or PTT_20031 | -
R03875 | H(+) + S-adenosyl-L-homocysteine + Protein N6-methyl-L-lysine <=> S-adenosyl-L-methionine + Protein lysine | intracellular | 2.1.1.43, 2.1.1.59, 2.1.1.60 | PTT_01686 or PTT_09957 or PTT_11395 or PTT_12191 or PTT_18535 or PTT_20031 | -

Genes: PTT_08706, PTT_11734, PTT_13196, PTT_12058, PTT_10655, PTT_08476, PTT_01686, PTT_09957, PTT_11395, PTT_12191, PTT_18535, PTT_20031, PTT_09387, PTT_07092, PTT_07068, PTT_20217, PTT_17481, PTT_03254, PTT_10761, PTT_15669, PTT_16712, PTT_08712

Subsystem: Lysine degradation